Pathway: Nitrotoluene degradation - Rhodospirillum centenum
KEGG pathway rce00633
Organism: Rhodospirillum centenum (Prokaryotes > Bacteria > Alphaproteobacteria > Rhodospirillum)
Genes are placed on KEGG's reference pathway by orthology. The organism may not use every step.
Class: Metabolism > Xenobiotics biodegradation and metabolism

Reactions:
Trinitrotoluene => 4-Hydroxylamino-2,6-dinitrotoluene. Trinitrotoluene + 2 NADPH + 2 H+ <=> 4-Hydroxylamino-2,6-dinitrotoluene + 2 NADP+ + H2O (R08014, EC 1.-.-.-). Catalysed by N-ethylmaleimide reductase: morB (RC1_2701).
Trinitrotoluene => 4-Hydroxylamino-2,6-dinitrotoluene. Trinitrotoluene + 2 NADH + 2 H+ <=> 4-Hydroxylamino-2,6-dinitrotoluene + 2 NAD+ + H2O (R08017, EC 1.-.-.-). Catalysed by N-ethylmaleimide reductase: morB.
Trinitrotoluene => 2-Hydroxylamino-4,6-dinitrotoluene. Trinitrotoluene + 2 NADH + 2 H+ <=> 2-Hydroxylamino-4,6-dinitrotoluene + 2 NAD+ + H2O (R08042, EC 1.-.-.-). Catalysed by N-ethylmaleimide reductase: morB.
